XMP biosynthesis via de novo pathway in Cellulophaga fucicola

Class: Purine metabolism. Proteins placed by automatic annotation (unreviewed entries).

Sub-pathway: XMP from IMP
Step 1 of 1: IMP dehydrogenase (EC 1.1.1.205). Genes: guaB (SAMN05660313_01097, A0A1K1N133)
  IMP + NAD(+) + H2O = XMP + NADH + H(+) [RHEA:11708]
